# Integrin signaling - Gracilinanus agilis (agile gracile opossum)
KEGG pathway gas04518
Organism: Gracilinanus agilis (agile gracile opossum) (Eukaryotes > Animals > Mammals > Didelphimorphia)
Genes are placed on KEGG's reference pathway by orthology. The organism may not use every step.

## Interactions and regulation (reference wiring, genes placed by orthology)
* Key: -> activation, -| inhibition, => induced expression, =| repressed expression, --- binding, -+- dissociation, ..> indirect effect, -/- lost interaction, ... state change.
* LAMC3 group (LAMC3, LAMB4, LAMA1, LAMA2, LAMA5, LAMA3, LAMA4, LAMB1, LAMB3, LAMC1, LAMC2, 123247806 [LAMB2], 123249807 [LAMB2]) -> the complex of ITGB1 + ITGA3
* FN1 -> the complex of ITGB1 + ITGA5
* FN1 -> the complex of ITGAV + ITGB1
* COL1A1 group (COL1A1, COL2A1, COL4A4, COL4A1, COL4A2, COL4A3, COL6A1, COL6A3, COL6A2, COL6A5, COL6A6, COL9A3, COL9A2, COL9A1, 123256075 [COL1A], 123250353 [COL6A]) -> the complex of ITGB1 + ITGA1
* LAMC3 group -> the complex of ITGB1 + ITGA1
* COL1A1 group -> the complex of ITGA2 + ITGB1
* LAMC3 group -> the complex of ITGA2 + ITGB1
* CHAD -> the complex of ITGA2 + ITGB1
* RELN -> the complex of ITGB1 + ITGA3
* THBS2 group (THBS2, THBS3, THBS4, COMP, THBS1) -> the complex of ITGB1 + ITGA3
* LAMC3 group -> the complex of ITGB1 + ITGA6
* SPP1 -> the complex of ITGA9 + ITGB1
* TNC group (TNC, TNR, TNN, TNXB) -> the complex of ITGA9 + ITGB1
* ICAM4 -> the complex of ITGB1 + ITGA4
* MADCAM1 -> the complex of ITGB1 + ITGA4
* CDH1 -> the complex of ITGAE + ITGB7
* ICAM2 group (ICAM2, ICAM1, ICAM3, ICAM4) -> the complex of ITGAL + ITGB2
* ICAM4 -> the complex of 123231277 [ITGAM]/123231279 [ITGAM]/123250500 [ITGAM] + ITGB2
* FGA/FGB/FGG -> the complex of 123231277 [ITGAM]/123231279 [ITGAM]/123250500 [ITGAM] + ITGB2
* FN1 -> the complex of ITGA8 + ITGB1
* VTN -> the complex of ITGA8 + ITGB1
* TNC group -> the complex of ITGA8 + ITGB1
* FBN1 -> the complex of ITGB1 + ITGA5
* DSPP -> the complex of ITGB1 + ITGA5
* SPP1 -> the complex of ITGB1 + ITGA5
* THBS2 group -> the complex of ITGB1 + ITGA5
* SPP1 -> the complex of ITGAV + ITGB1
* VTN -> the complex of ITGAV + ITGB1
* VTN -> the complex of ITGAV + ITGB3
* FN1 -> the complex of ITGAV + ITGB3
* VWF -> the complex of ITGAV + ITGB3
* SPP1 -> the complex of ITGAV + ITGB3
* COL1A1 group -> the complex of ITGA10 + ITGB1
* COL1A1 group -> the complex of ITGA11 + ITGB1
* LAMC3 group -> the complex of ITGB1 + ITGA7
* LAMC3 group -> the complex of ITGA6 + ITGB4
* FN1 -> the complex of ITGA4 + ITGB7
* FN1 -> the complex of ITGB1 + ITGA4
* SPP1 -> the complex of ITGB1 + ITGA4
* THBS2 group -> the complex of ITGB1 + ITGA4
* MADCAM1 -> the complex of ITGA4 + ITGB7
* ICAM4 -> ITGB2
* FGA/FGB/FGG -> ITGB2
* ICAM1/ICAM3 -> the complex of 123231280 [ITGAD] + ITGB2
* FGA/FGB/FGG -> the complex of 123231280 [ITGAD] + ITGB2
* the complex of NPNT + FREM2 + FRAS1 -> the complex of ITGA8 + ITGB1
* FN1 -> the complex of ITGA2B + ITGB3
* VWF -> the complex of ITGA2B + ITGB3
* THBS2 group -> the complex of ITGA2B + ITGB3
* FGA/FGB/FGG -> the complex of ITGA2B + ITGB3
* THBS2 group -> the complex of ITGAV + ITGB3
* VTN -> the complex of ITGAV + ITGB5
* IBSP -> the complex of ITGAV + ITGB5
* SPP1 -> the complex of ITGAV + ITGB5
* DMP1 -> the complex of ITGAV + ITGB3
* FGA/FGB/FGG -> the complex of ITGAV + ITGB3
* TGFB1 -> the complex of ITGAV + ITGB5
* SPP1 -> the complex of ITGA4 + ITGB7
* FN1 -> the complex of 123231280 [ITGAD] + ITGB2
* VTN -> the complex of ITGA2B + ITGB3
* FN1 -> the complex of ITGB6 + ITGAV
* TNC group -> the complex of ITGB6 + ITGAV
* FN1 -> the complex of ITGB8 + ITGAV
* DSPP -> the complex of ITGB6 + ITGAV
* TGFB1 -> the complex of ITGB6 + ITGAV
* TGFB1 -> the complex of ITGB8 + ITGAV
* CHAD group (LAMC3, CHAD, COL1A1, COL2A1, COL4A4, COL4A1, COL4A2, COL4A3, COL6A1, COL6A3, COL6A2, COL6A5, COL6A6, COL9A3, COL9A2, COL9A1, THBS2, THBS3, THBS4, COMP, FREM2, DMP1, DSPP, FBN1, FGA, FGB, FGG, LAMB4, FN1, NPNT, LAMA1, LAMA2, TNC, TNR, TNN, TNXB, IBSP, ICAM2, ICAM1, ICAM3, ICAM4, LAMA5, LAMA3, LAMA4, LAMB1, LAMB3, LAMC1, LAMC2, RELN, SPP1, TGFB1, THBS1, VTN, VWF, FRAS1, MADCAM1, CDH1, 123256075 [COL1A], 123250353 [COL6A], 123247806 [LAMB2], 123249807 [LAMB2]) -> the complex of ITGB1 group (ITGB1, ITGB2, ITGB3, ITGB4, ITGB5, ITGB6, ITGB7, ITGB8) + ITGA11 group (ITGA11, ITGA6, ITGA1, ITGA2, ITGA2B, ITGA3, ITGA4, ITGA5, ITGA7, ITGA9, ITGAE, ITGAL, ITGAV, ITGA10, ITGA8, 123231280 [ITGAD], 123231277 [ITGAM], 123231279 [ITGAM], 123250500 [ITGAM])
* the complex of ITGB1 group + ITGA11 group -> 123253573 [FLNA]/123246871 [FLNB]; TLN1/TLN2; VCL; PXN; ACTN1/ACTN4; FERMT2/FERMT1/FERMT3; the complex of PARVB/PARVG/PARVA + LIMS2/LIMS1 + ILK; PTK2; SRC
* PXN -> ACTB group (ACTB, ACTG1, 123232980 [ACTB_G1], 123234757 [ACTB_G1], 123234907 [ACTB_G1], 123242607 [ACTB_G1], 123243855 [ACTB_G1], 123243954 [ACTB_G1], 123244269 [ACTB_G1], 123247581 [ACTB_G1], 123251262 [ACTB_G1])
* VCL -> ACTB group
* TLN1/TLN2 -> ACTB group
* 123253573 [FLNA]/123246871 [FLNB] -> ACTB group
* the complex of PARVB/PARVG/PARVA + LIMS2/LIMS1 + ILK -> ACTB group; ARHGEF6
* ARHGEF6 -> RAC1/RAC2/RAC3; CDC42 group (CDC42, 123238976 [CDC42], 123241296 [CDC42], 123249295 [CDC42])
* CDC42 group -> ACTB group (indirect effect)
* RAC1/RAC2/RAC3 -> ACTB group (indirect effect)
* ACTN1/ACTN4 -> ACTB group
* SRC -> PIK3R1 group (PIK3R1, PIK3CD, PIK3CB, PIK3CA, 123256513 [PIK3R1_2_3], 123256515 [PIK3R1_2_3])
* PIK3R1 group -> AKT1/AKT2/AKT3 (indirect effect)
* AKT1/AKT2/AKT3 -> MTOR (phosphorylation)
* PTK2 -> PIK3R1 group
* ILK -| GSK3B (phosphorylation)
* ILK -> AKT1/AKT2/AKT3 (phosphorylation)
* GSK3B -| CTNNB1 (phosphorylation)
* CTNNB1 -> CCND2/CCND3 (indirect effect)
* EGF group (EGF, VEGFD, VEGFC, HGF, IGF1, PDGFA, PDGFB, PGF, PDGFD, PDGFC, VEGFA, VEGFB) -> EGFR group (EGFR, ERBB2, FLT1, FLT4, IGF1R, KDR, MET, PDGFRA, PDGFRB, 123253770 [FLT1])
* EGFR group --- NCK2
* NCK2 --- LIMS2/LIMS1

## Genes
* PIK3CD (123240288): phosphatidylinositol 4,5-bisphosphate 3-kinase catalytic subunit delta isoform [K00922; EC 2.7.1.153]
* PIK3CB (123242322): phosphatidylinositol 4,5-bisphosphate 3-kinase catalytic subunit beta isoform isoform X1 [K00922; EC 2.7.1.153]
* PIK3CA (123242831): phosphatidylinositol 4,5-bisphosphate 3-kinase catalytic subunit alpha isoform [K00922; EC 2.7.1.153]
* CTNNB1 (123250437): catenin beta-1 [K02105]
* PIK3R1 (123236876): phosphatidylinositol 3-kinase regulatory subunit alpha isoform X1 [K02649]
* 123256513: phosphoinositide-3-kinase regulatory subunit alpha/beta/delta [K02649]
* 123256515: phosphoinositide-3-kinase regulatory subunit alpha/beta/delta [K02649]
* GSK3B (123242376): glycogen synthase kinase-3 beta isoform X1 [K03083; EC 2.7.11.26]
* VWF (123248925): von Willebrand factor [K03900]
* FGA (123251641): fibrinogen alpha chain [K03903]
* FGB (123251049): fibrinogen beta chain isoform X1 [K03904]
* FGG (123251024): fibrinogen gamma chain isoform X1 [K03905]
* EGF (123253141): pro-epidermal growth factor isoform X1 [K04357]
* PDGFA (123234190): platelet-derived growth factor subunit A isoform X1 [K04359]
* EGFR (123247456): epidermal growth factor receptor [K04361; EC 2.7.10.1]
* PDGFRA (123252399): platelet-derived growth factor receptor alpha [K04363; EC 2.7.10.1]
* RAC1 (123234292): ras-related C3 botulinum toxin substrate 1 isoform X1 [K04392]
* 123238976: cell division control protein 42 homolog [K04393]
* CDC42 (123240362): cell division control protein 42 homolog isoform X1 [K04393]
* 123241296: cell division control protein 42 homolog [K04393]
* 123249295: cell division control protein 42 homolog [K04393]
* 123253573: filamin-A [K04437]
* AKT1 (123237620): RAC-alpha serine/threonine-protein kinase [K04456; EC 2.7.11.1]
* AKT2 (123242998): RAC-beta serine/threonine-protein kinase isoform X1 [K04456; EC 2.7.11.1]
* AKT3 (123247425): RAC-gamma serine/threonine-protein kinase [K04456; EC 2.7.11.1]
* THBS2 (123247019): thrombospondin-2 [K04659]
* THBS3 (123247690): thrombospondin-3 [K04659]
* THBS4 (123251640): thrombospondin-4 [K04659]
* COMP (123256791): cartilage oligomeric matrix protein [K04659]
* ERBB2 (123245551): receptor tyrosine-protein kinase erbB-2 isoform X1 [K05083; EC 2.7.10.1]
* IGF1R (123238083): insulin-like growth factor 1 receptor [K05087; EC 2.7.10.1]
* PDGFRB (123233823): platelet-derived growth factor receptor beta [K05089; EC 2.7.10.1]
* FLT1 (123241274): vascular endothelial growth factor receptor 1 [K05096; EC 2.7.10.1]
* 123253770: vascular endothelial growth factor receptor kdr-like [K05096; EC 2.7.10.1]
* FLT4 (123233760): vascular endothelial growth factor receptor 3 [K05097; EC 2.7.10.1]
* KDR (123252924): vascular endothelial growth factor receptor 2 [K05098; EC 2.7.10.1]
* MET (123250354): hepatocyte growth factor receptor [K05099; EC 2.7.10.1]
* VEGFA (123246427): vascular endothelial growth factor A [K05448]
* VEGFD (123242540): vascular endothelial growth factor D [K05449]
* VEGFC (123251466): vascular endothelial growth factor C [K05449]
* PDGFD (123241052): platelet-derived growth factor D isoform X1 [K05450]
* PDGFC (123252942): platelet-derived growth factor C [K05450]
* IGF1 (123250427): insulin-like growth factor I isoform X1 [K05459]
* HGF (123249991): hepatocyte growth factor [K05460]
* LAMC1 (123245918): laminin subunit gamma-1 [K05635]
* LAMB1 (123249486): laminin subunit beta-1 [K05636]
* LAMA1 (123231762): laminin subunit alpha-1 [K05637]
* LAMA2 (123247891): LOW QUALITY PROTEIN: laminin subunit alpha-2 [K05637]
* CDH1 (123236751): cadherin-1 isoform X1 [K05689]
* 123232980: actin, cytoplasmic type 5 [K05692]
* ACTB (123233915): actin, cytoplasmic 1 [K05692]
* 123234757: actin, cytoplasmic 1-like isoform X1 [K05692]
* 123234907: actin, cytoplasmic 1-like [K05692]
* 123242607: actin, cytoplasmic 2-like isoform X1 [K05692]
* 123243855: actin, cytoplasmic 2-like isoform X1 [K05692]
* 123243954: actin, cytoplasmic 2 isoform X1 [K05692]
* 123244269: actin, cytoplasmic 1-like isoform X1 [K05692]
* ACTG1 (123244479): actin, cytoplasmic 2 [K05692]
* 123247581: actin, cytoplasmic 1-like isoform X1 [K05692]
* 123251262: LOW QUALITY PROTEIN: actin-like [K05692]
* ACTN1 (123237717): alpha-actinin-1 isoform X1 [K05699]
* ACTN4 (123240039): alpha-actinin-4 isoform X1 [K05699]
* VCL (123232944): vinculin isoform X1 [K05700]
* SRC (123237408): proto-oncogene tyrosine-protein kinase Src isoform X1 [K05704; EC 2.7.10.2]
* FN1 (123242727): fibronectin [K05717]
* ITGAL (123249604): LOW QUALITY PROTEIN: integrin alpha-L [K05718]
* ITGB1 (123248584): integrin beta-1 isoform X1 [K05719]
* PTK2 (123241697): focal adhesion kinase 1 isoform X1 [K05725; EC 2.7.10.2]
* ARHGEF6 (123253437): Rho guanine nucleotide exchange factor 6 [K05729]
* PXN (123245096): paxillin [K05760]
* COL1A1 (123246183): collagen alpha-1(I) chain [K06236]
* 123256075: collagen type I alpha [K06236]
* COL4A4 (123241949): collagen alpha-4(IV) chain [K06237]
* COL4A1 (123242629): collagen alpha-1(IV) chain isoform X1 [K06237]
* COL4A2 (123242630): collagen alpha-2(IV) chain [K06237]
* COL4A3 (123242760): collagen alpha-3(IV) chain [K06237]
* COL6A1 (123244798): collagen alpha-1(VI) chain [K06238]
* COL6A3 (123246908): collagen alpha-3(VI) chain [K06238]
* COL6A2 (123246932): collagen alpha-2(VI) chain [K06238]
* COL6A5 (123249769): collagen alpha-5(VI) chain [K06238]
* COL6A6 (123249770): collagen alpha-6(VI) chain [K06238]
* 123250353: collagen alpha-4(VI) chain-like [K06238]
* LAMA5 (123233580): laminin subunit alpha-5 [K06240]
* LAMA3 (123253844): laminin subunit alpha-3 [K06240]
* LAMA4 (123247744): laminin subunit alpha-4 isoform X1 [K06241]
* 123247806: laminin, beta 2 [K06243]
* 123249807: laminin, beta 2 [K06243]
* LAMB3 (123245985): laminin subunit beta-3 [K06244]
* LAMB4 (123249320): LOW QUALITY PROTEIN: laminin subunit beta-4 [K06245]
* LAMC2 (123245920): LOW QUALITY PROTEIN: laminin subunit gamma-2 [K06246]
* LAMC3 (123233624): laminin subunit gamma-3 [K06247]
* CHAD (123247388): chondroadherin [K06248]
* RELN (123250370): reelin isoform X1 [K06249; EC 3.4.21.-]
* SPP1 (123251614): osteopontin [K06250]
* VTN (123247386): vitronectin isoform X1 [K06251]
* TNC (123235395): tenascin [K06252]
* TNR (123245229): tenascin-R [K06252]
* TNN (123245903): tenascin-N [K06252]
* TNXB (123246360): tenascin-X [K06252]
* IBSP (123252062): integrin binding sialoprotein [K06253]
* TLN1 (123232358): talin-1 [K06271]
* TLN2 (123234189): talin-2 [K06271]
* ILK (123240475): integrin-linked protein kinase [K06272; EC 2.7.11.1]
* PARVB (123250498): beta-parvin [K06275]
* PARVG (123250499): gamma-parvin isoform X1 [K06275]
* PARVA (123251765): alpha-parvin [K06275]
* 123231277: integrin alpha-M-like [K06461]
* 123231279: integrin alpha-X-like [K06461]
* 123250500: integrin alpha-D-like [K06461]
* ITGB2 (123247645): integrin beta-2 [K06464]
* ITGA2B (123244043): integrin alpha-IIb [K06476]
* ITGA1 (123251872): integrin alpha-1 [K06480]
* ITGA2 (123231482): integrin alpha-2 [K06481]
* ITGA3 (123243989): integrin alpha-3 [K06482]
* ITGA4 (123239224): integrin alpha-4 [K06483]
* ITGA5 (123248944): integrin alpha-5 [K06484]
* ITGA6 (123242209): integrin alpha-6 isoform X1 [K06485]
* ICAM1 (123232045): intercellular adhesion molecule 1 isoform X1 [K06486]
* ICAM3 (123232051): intercellular adhesion molecule 3 isoform X1 [K06486]
* ITGAV (123242170): integrin alpha-V isoform X1 [K06487]
* ITGB3 (123246193): integrin beta-3 [K06493]
* ICAM2 (123245347): intercellular adhesion molecule 2 [K06523]
* ITGAE (123241985): integrin alpha-E [K06524]
* ITGB4 (123243649): integrin beta-4 [K06525]
* ICAM4 (123232047): intercellular adhesion molecule 4 [K06581]
* ITGA7 (123250333): integrin alpha-7 isoform X1 [K06583]
* ITGA8 (123249806): integrin alpha-8 [K06584]
* ITGA9 (123246760): integrin alpha-9 [K06585]
* ITGA10 (123247251): integrin alpha-10 isoform X1 [K06586]
* ITGA11 (123236127): integrin alpha-11 [K06587]
* ITGB5 (123242350): integrin beta-5 [K06588]
* ITGB6 (123242242): integrin beta-6 isoform X1 [K06589]
* ITGB7 (123250225): integrin beta-7 [K06590]
* ITGB8 (123249718): integrin beta-8 [K06591]
* 123231280: integrin alpha-D-like [K06594]
* MADCAM1 (123244188): mucosal vascular addressin cell adhesion molecule 1 [K06779]
* NPNT (123251281): nephronectin [K06824]
* FBN1 (123234107): fibrillin-1 [K06825]
* MTOR (123240305): serine/threonine-protein kinase mTOR [K07203; EC 2.7.11.1]
* RAC2 (123250082): ras-related C3 botulinum toxin substrate 2 [K07860]
* RAC3 (123247605): ras-related C3 botulinum toxin substrate 3 isoform X1 [K07861]
* COL9A3 (123233581): collagen alpha-3(IX) chain [K08131]
* COL9A2 (123241067): collagen alpha-2(IX) chain [K08131]
* COL9A1 (123245039): collagen alpha-1(IX) chain [K08131]
* CCND2 (123250729): G1/S-specific cyclin-D2 [K10151]
* CCND3 (123245608): G1/S-specific cyclin-D3 isoform X1 [K10152]
* TGFB1 (123256028): transforming growth factor beta-1 proprotein [K13375]
* THBS1 (123237918): thrombospondin-1 [K16857]
* VEGFB (123255628): vascular endothelial growth factor B [K16858]
* PGF (123235857): placenta growth factor [K16859]
* FERMT1 (123236895): kindlin 1 [K17082]
* FERMT2 (123233960): LOW QUALITY PROTEIN: fermitin family homolog 2 [K17083]
* FERMT3 (123252776): fermitin family homolog 3 [K17084]
* PDGFB (123250075): platelet-derived growth factor subunit B [K17386]
* COL2A1 (123250253): collagen alpha-1(II) chain [K19719]
* NCK2 (123242595): cytoplasmic protein NCK2 [K19862]
* DMP1 (123252223): dentin matrix acidic phosphoprotein 1 [K23328]
* LIMS2 (123242309): LIM and senescent cell antigen-like-containing domain protein 2 [K23354]
* LIMS1 (123242602): LIM and senescent cell antigen-like-containing domain protein 1 isoform X1 [K23354]
* FRAS1 (123252207): extracelluar matrix protein FRAS1 [K23379]
* FREM2 (123241256): FRAS1-related extracelluar matrix protein 1/2 [K23380]
* DSPP (123252222): dentin sialophosphoprotein [K23573]
* 123246871: filamin-B [K27392]
